Pentose and glucuronate interconversion in Bradyrhizobium lablabi

Class: Carbohydrate metabolism. Proteins placed by automatic annotation (unreviewed entries).

Member: mannonate dehydratase (EC 4.2.1.8). Genes: uxuA (CQ14_00790, A0A0R3MSB6)
  D-mannonate = 2-dehydro-3-deoxy-D-gluconate + H2O [RHEA:20097]
